Lipoprotein biosynthesis (signal peptide cleavage) in Mucilaginibacter mallensis

Class: Protein modification. Proteins placed by automatic annotation (unreviewed entries).

Other members. Genes: lspA (SAMN05216490_0830, A0A1H1QQU0), lspA (SAMN05216490_5011, A0A1H2CFU0)
